One subsystem of EMBL GEMs Desulfonispora thiosulfatigenes DSM 11270, a genome-scale metabolic model of Desulfonispora thiosulfatigenes DSM 11270: 95 reactions and 27 genes.
The model file names no subsystems; reactions are grouped by the subsystem or pathway that their identifiers have in BiGG, VMH, KEGG or MetaCyc, so a group may be only a fragment of its pathway.

1. 3-oxoacyl-[acyl-carrier-protein] reductase (n-C4:0), EC 1.1.1.100
   Acetoacetyl-ACP + H+ + Nicotinamide adenine dinucleotide phosphate - reduced <=> (3R)-3-Hydroxyacyl-[acyl-carrier protein] + Nicotinamide adenine dinucleotide phosphate  (cytosol)
   Genes: WP_084051886.1 or WP_084053878.1

2. 3-hydroxyacyl-[acyl-carrier-protein] dehydratase (n-C4:0), EC 4.2.1.58
   (3R)-3-Hydroxyacyl-[acyl-carrier protein] => But-2-enoyl-[acyl-carrier protein] + H2O  (cytosol)
   Genes: WP_084052873.1

3. Enoyl-[acyl-carrier-protein] reductase (NADH) (n-C4:0), EC 2.3.1.-
   But-2-enoyl-[acyl-carrier protein] + H+ + Nicotinamide adenine dinucleotide - reduced => Butyryl-ACP (n-C4:0ACP) + Nicotinamide adenine dinucleotide  (cytosol)
   Genes: WP_084053875.1

4. 3-oxoacyl-[acyl-carrier-protein] synthase (n-C6:0), EC 2.3.1.86
   Butyryl-ACP (n-C4:0ACP) + H+ + Malonyl-[acyl-carrier protein] => 3-Oxohexanoyl-[acyl-carrier protein] + Acyl carrier protein + CO2  (cytosol)
   Genes: WP_084053873.1 or WP_084053884.1

5. 3-oxoacyl-[acyl-carrier-protein] reductase (n-C6:0), EC 2.3.1.86
   3-Oxohexanoyl-[acyl-carrier protein] + H+ + Nicotinamide adenine dinucleotide phosphate - reduced <=> (R)-3-Hydroxyhexanoyl-[acyl-carrier protein] + Nicotinamide adenine dinucleotide phosphate  (cytosol)
   Genes: WP_084051886.1 or WP_084053878.1

6. 3-hydroxyacyl-[acyl-carrier-protein] dehydratase (n-C6:0), EC 4.2.1.59
   (R)-3-Hydroxyhexanoyl-[acyl-carrier protein] => H2O + Trans-Hex-2-enoyl-[acyl-carrier protein]  (cytosol)
   Genes: WP_084052873.1

7. Enoyl-[acyl-carrier-protein] reductase (NADH) (n-C6:0), EC 2.3.1.-
   H+ + Nicotinamide adenine dinucleotide - reduced + Trans-Hex-2-enoyl-[acyl-carrier protein] => Hexanoyl-ACP (n-C6:0ACP) + Nicotinamide adenine dinucleotide  (cytosol)
   Genes: WP_084053875.1

8. 3-oxoacyl-[acyl-carrier-protein] synthase (n-C8:0), EC 2.3.1.86
   H+ + Hexanoyl-ACP (n-C6:0ACP) + Malonyl-[acyl-carrier protein] => 3-Oxooctanoyl-[acyl-carrier protein] + Acyl carrier protein + CO2  (cytosol)
   Genes: WP_084053873.1 or WP_084053884.1

9. 3-oxoacyl-[acyl-carrier-protein] reductase (n-C8:0), EC 2.3.1.86
   3-Oxooctanoyl-[acyl-carrier protein] + H+ + Nicotinamide adenine dinucleotide phosphate - reduced <=> (R)-3-Hydroxyoctanoyl-[acyl-carrier protein] + Nicotinamide adenine dinucleotide phosphate  (cytosol)
   Genes: WP_084051886.1 or WP_084053878.1

10. 3-hydroxyacyl-[acyl-carrier-protein] dehydratase (n-C8:0), EC 4.2.1.59
   (R)-3-Hydroxyoctanoyl-[acyl-carrier protein] => H2O + Trans-Oct-2-enoyl-[acyl-carrier protein]  (cytosol)
   Genes: WP_084052873.1

11. Enoyl-[acyl-carrier-protein] reductase (NADH) (n-C8:0), EC 2.3.1.-
   H+ + Nicotinamide adenine dinucleotide - reduced + Trans-Oct-2-enoyl-[acyl-carrier protein] => Nicotinamide adenine dinucleotide + Octanoyl-ACP (n-C8:0ACP)  (cytosol)
   Genes: WP_084053875.1

12. 3-oxoacyl-[acyl-carrier-protein] synthase (n-C10:0), EC 2.3.1.86
   H+ + Malonyl-[acyl-carrier protein] + Octanoyl-ACP (n-C8:0ACP) => 3-Oxodecanoyl-[acyl-carrier protein] + Acyl carrier protein + CO2  (cytosol)
   Genes: WP_084053873.1 or WP_084053884.1

13. 3-oxoacyl-[acyl-carrier-protein] reductase (n-C10:0), EC 2.3.1.86
   3-Oxodecanoyl-[acyl-carrier protein] + H+ + Nicotinamide adenine dinucleotide phosphate - reduced <=> (R)-3-Hydroxydecanoyl-[acyl-carrier protein] + Nicotinamide adenine dinucleotide phosphate  (cytosol)
   Genes: WP_084051886.1 or WP_084053878.1

14. 3-hydroxyacyl-[acyl-carrier-protein] dehydratase (n-C10:0), EC 4.2.1.59
   (R)-3-Hydroxydecanoyl-[acyl-carrier protein] => H2O + Trans-Dec-2-enoyl-[acyl-carrier protein]  (cytosol)
   Genes: WP_084052873.1

15. Enoyl-[acyl-carrier-protein] reductase (NADH) (n-C10:0), EC 2.3.1.-
   H+ + Nicotinamide adenine dinucleotide - reduced + Trans-Dec-2-enoyl-[acyl-carrier protein] => Decanoyl-ACP (n-C10:0ACP) + Nicotinamide adenine dinucleotide  (cytosol)
   Genes: WP_084053875.1

16. 3-oxoacyl-[acyl-carrier-protein] synthase (n-C12:0), EC 2.3.1.86
   Decanoyl-ACP (n-C10:0ACP) + H+ + Malonyl-[acyl-carrier protein] => 3-Oxododecanoyl-[acyl-carrier protein] + Acyl carrier protein + CO2  (cytosol)
   Genes: WP_084053873.1 or WP_084053884.1

17. 3-oxoacyl-[acyl-carrier-protein] reductase (n-C12:0), EC 2.3.1.86
   3-Oxododecanoyl-[acyl-carrier protein] + H+ + Nicotinamide adenine dinucleotide phosphate - reduced <=> (R)-3-Hydroxydodecanoyl-[acyl-carrier protein] + Nicotinamide adenine dinucleotide phosphate  (cytosol)
   Genes: WP_084051886.1 or WP_084053878.1

18. 3-hydroxyacyl-[acyl-carrier-protein] dehydratase (n-C12:0), EC 4.2.1.59
   (R)-3-Hydroxydodecanoyl-[acyl-carrier protein] => H2O + Trans-Dodec-2-enoyl-[acyl-carrier protein]  (cytosol)
   Genes: WP_084052873.1

19. Enoyl-[acyl-carrier-protein] reductase (NADH) (n-C12:0), EC 2.3.1.-
   H+ + Nicotinamide adenine dinucleotide - reduced + Trans-Dodec-2-enoyl-[acyl-carrier protein] => Dodecanoyl-ACP (n-C12:0ACP) + Nicotinamide adenine dinucleotide  (cytosol)
   Genes: WP_084053875.1

20. 3-oxoacyl-[acyl-carrier-protein] synthase (n-C14:0), EC 2.3.1.86
   Dodecanoyl-ACP (n-C12:0ACP) + H+ + Malonyl-[acyl-carrier protein] => 3-Oxotetradecanoyl-[acyl-carrier protein] + Acyl carrier protein + CO2  (cytosol)
   Genes: WP_084053873.1 or WP_084053884.1

21. 3-oxoacyl-[acyl-carrier-protein] reductase (n-C14:0), EC 2.3.1.86
   3-Oxotetradecanoyl-[acyl-carrier protein] + H+ + Nicotinamide adenine dinucleotide phosphate - reduced <=> (R)-3-Hydroxytetradecanoyl-[acyl-carrier protein] + Nicotinamide adenine dinucleotide phosphate  (cytosol)
   Genes: WP_084051886.1 or WP_084053878.1

22. 3-hydroxyacyl-[acyl-carrier-protein] dehydratase (n-C14:0), EC 4.2.1.59
   (R)-3-Hydroxytetradecanoyl-[acyl-carrier protein] => H2O + Trans-Tetradec-2-enoyl-[acyl-carrier protein]  (cytosol)
   Genes: WP_084052873.1

23. Enoyl-[acyl-carrier-protein] reductase (NADH) (n-C14:0), EC 2.3.1.-
   H+ + Nicotinamide adenine dinucleotide - reduced + Trans-Tetradec-2-enoyl-[acyl-carrier protein] => Myristoyl-ACP (n-C14:0ACP) + Nicotinamide adenine dinucleotide  (cytosol)
   Genes: WP_084053875.1

24. 3-oxoacyl-[acyl-carrier-protein] synthase (n-C16:0), EC 2.3.1.86
   H+ + Malonyl-[acyl-carrier protein] + Myristoyl-ACP (n-C14:0ACP) => 3-Oxohexadecanoyl-[acyl-carrier protein] + Acyl carrier protein + CO2  (cytosol)
   Genes: WP_084053873.1 or WP_084053884.1

25. 3-oxoacyl-[acyl-carrier-protein] reductase (n-C16:0), EC 2.3.1.86
   3-Oxohexadecanoyl-[acyl-carrier protein] + H+ + Nicotinamide adenine dinucleotide phosphate - reduced <=> R-3-hydroxypalmitoyl-[acyl-carrier protein] + Nicotinamide adenine dinucleotide phosphate  (cytosol)
   Genes: WP_084051886.1 or WP_084053878.1

26. 3-hydroxyacyl-[acyl-carrier-protein] dehydratase (n-C16:0), EC 4.2.1.59
   R-3-hydroxypalmitoyl-[acyl-carrier protein] => H2O + Trans-Hexadec-2-enoyl-[acyl-carrier protein]  (cytosol)
   Genes: WP_084052873.1

27. Enoyl-[acyl-carrier-protein] reductase (NADH) (n-C16:0), EC 1.3.1.9
   H+ + Nicotinamide adenine dinucleotide - reduced + Trans-Hexadec-2-enoyl-[acyl-carrier protein] => Nicotinamide adenine dinucleotide + Palmitoyl-ACP (n-C16:0ACP)  (cytosol)
   Genes: WP_084053875.1

28. 3-oxoacyl-[acyl-carrier-protein] synthase (n-C18:0), EC 2.3.1.41
   H+ + Malonyl-[acyl-carrier protein] + Palmitoyl-ACP (n-C16:0ACP) => 3-Oxooctadecanoyl-[acyl-carrier protein] + Acyl carrier protein + CO2  (cytosol)
   Genes: WP_084053873.1 or WP_084053884.1

29. 3-oxoacyl-[acyl-carrier-protein] reductase (n-C18:0), EC 1.1.1.100
   3-Oxooctadecanoyl-[acyl-carrier protein] + H+ + Nicotinamide adenine dinucleotide phosphate - reduced <=> (R)-3-Hydroxyoctadecanoyl-[acyl-carrier protein] + Nicotinamide adenine dinucleotide phosphate  (cytosol)
   Genes: WP_084051886.1 or WP_084053878.1

30. 3-hydroxyacyl-[acyl-carrier-protein] dehydratase (n-C18:0), EC 4.2.1.61
   (R)-3-Hydroxyoctadecanoyl-[acyl-carrier protein] => H2O + Trans-octadec-2-enoyl-[acyl-carrier protein]  (cytosol)
   Genes: WP_084052873.1

31. Enoyl-[acyl-carrier-protein] reductase (NADH) (n-C18:0), EC 1.3.1.9
   H+ + Nicotinamide adenine dinucleotide - reduced + Trans-octadec-2-enoyl-[acyl-carrier protein] => Nicotinamide adenine dinucleotide + Octadecanoyl-ACP (n-C18:0ACP)  (cytosol)
   Genes: WP_084053875.1

32. Acyl-[acyl-carrier-protein] synthetase (n-C14:0), EC 6.2.1.20
   Acyl carrier protein + ATP + Tetradecanoate (n-C14:0) => AMP + Myristoyl-ACP (n-C14:0ACP) + Diphosphate  (cytosol)

33. Acyl-[acyl-carrier-protein] synthetase  (n-C14:1), EC 6.2.1.20
   Acyl carrier protein + ATP + Tetradecenoate (n-C14:1) => AMP + Diphosphate + Cis-tetradec-7-enoyl-[acyl-carrier protein] (n-C14:1)  (cytosol)

34. 3-oxoacyl-[acyl-carrier-protein] synthase (n-C16:1), EC 2.3.1.41
   H+ + Malonyl-[acyl-carrier protein] + Cis-tetradec-7-enoyl-[acyl-carrier protein] (n-C14:1) => 3-oxo-cis-palm-9-eoyl-[acyl-carrier protein] + Acyl carrier protein + CO2  (cytosol)
   Genes: WP_084053873.1 or WP_084053884.1

35. 3-oxoacyl-[acyl-carrier-protein] reductase (n-C16:1), EC 1.1.1.100
   3-oxo-cis-palm-9-eoyl-[acyl-carrier protein] + H+ + Nicotinamide adenine dinucleotide phosphate - reduced => (R)-3-hydroxy-cis-palm-9-eoyl-[acyl-carrier protein] + Nicotinamide adenine dinucleotide phosphate  (cytosol)
   Genes: WP_084051886.1 or WP_084053878.1

36. 3-hydroxyacyl-[acyl-carrier-protein] dehydratase (n-C16:1), EC 4.2.1.61
   (R)-3-hydroxy-cis-palm-9-eoyl-[acyl-carrier protein] => H2O + Trans-3-cis-9-palmitoleoyl-[acyl-carrier protein]  (cytosol)
   Genes: WP_084052873.1

37. Enoyl-[acyl-carrier-protein] reductase (NADH) (n-C16:1), EC 1.3.1.9
   H+ + Nicotinamide adenine dinucleotide - reduced + Trans-3-cis-9-palmitoleoyl-[acyl-carrier protein] => Cis-hexadec-9-enoyl-[acyl-carrier protein] (n-C16:1) + Nicotinamide adenine dinucleotide  (cytosol)
   Genes: WP_084053875.1

38. 3-oxoacyl-[acyl-carrier-protein] synthase (n-C18:1), EC 2.3.1.179
   H+ + Cis-hexadec-9-enoyl-[acyl-carrier protein] (n-C16:1) + Malonyl-[acyl-carrier protein] => 3-oxo-cis-vacc-11-enoyl-[acyl-carrier protein] + Acyl carrier protein + CO2  (cytosol)
   Genes: WP_084053873.1 or WP_084053884.1

39. 3-oxoacyl-[acyl-carrier-protein] reductase (n-C18:1), EC 1.1.1.100
   3-oxo-cis-vacc-11-enoyl-[acyl-carrier protein] + H+ + Nicotinamide adenine dinucleotide phosphate - reduced => (R)-3-hydroxy-cis-vacc-11-enoyl-[acyl-carrier protein] + Nicotinamide adenine dinucleotide phosphate  (cytosol)
   Genes: WP_084051886.1 or WP_084053878.1

40. 3-hydroxyacyl-[acyl-carrier-protein] dehydratase (n-C18:1), EC 4.2.1.61
   (R)-3-hydroxy-cis-vacc-11-enoyl-[acyl-carrier protein] => H2O + Trans-3-cis-11-vacceoyl-[acyl-carrier protein]  (cytosol)
   Genes: WP_084052873.1

41. Enoyl-[acyl-carrier-protein] reductase (NADH) (n-C18:1), EC 1.3.1.9
   H+ + Nicotinamide adenine dinucleotide - reduced + Trans-3-cis-11-vacceoyl-[acyl-carrier protein] => Nicotinamide adenine dinucleotide + Cis-octadec-11-enoyl-[acyl-carrier protein] (n-C18:1)  (cytosol)
   Genes: WP_084053875.1

42. Acyl-[acyl-carrier-protein] synthetase  (n-C16:0), EC 6.2.1.20
   Acyl carrier protein + ATP + Hexadecanoate (n-C16:0) => AMP + Palmitoyl-ACP (n-C16:0ACP) + Diphosphate  (cytosol)

43. Acyl-[acyl-carrier-protein] synthetase  (n-C16:1)
   Acyl carrier protein + ATP + Hexadecenoate (n-C16:1) => AMP + Cis-hexadec-9-enoyl-[acyl-carrier protein] (n-C16:1) + Diphosphate  (cytosol)

44. Acyl-[acyl-carrier-protein] synthetase  (n-C18:1)
   Acyl carrier protein + ATP + Octadecenoate (n-C18:1) => AMP + Cis-octadec-11-enoyl-[acyl-carrier protein] (n-C18:1) + Diphosphate  (cytosol)

45. Acyl-[acyl-carrier-protein] synthetase  (n-C18:0), EC 6.2.1.20
   Acyl carrier protein + ATP + Octadecanoate (n-C18:0) => AMP + Octadecanoyl-ACP (n-C18:0ACP) + Diphosphate  (cytosol)

46. Acyl-[acyl-carrier-protein] synthetase  (n-C12:0), EC 6.2.1.
   Acyl carrier protein + ATP + Dodecanoate (n-C12:0) => AMP + Dodecanoyl-ACP (n-C12:0ACP) + Diphosphate  (cytosol)

47. Trans-2-decenoyl-ACP isomerase
   Trans-Dec-2-enoyl-[acyl-carrier protein] <=> Cis-dec-3-enoyl-[acyl-carrier protein] (n-C10:1)  (cytosol)

48. 3-oxoacyl-[acyl-carrier-protein] synthase (n-C12:1), EC 2.3.1.41
   Cis-dec-3-enoyl-[acyl-carrier protein] (n-C10:1) + H+ + Malonyl-[acyl-carrier protein] => 3-oxo-cis-dodec-5-enoyl-[acyl-carrier protein] + Acyl carrier protein + CO2  (cytosol)
   Genes: WP_084053873.1 or WP_084053884.1

49. 3-oxoacyl-[acyl-carrier-protein] reductase (n-C12:1), EC 1.1.1.100
   3-oxo-cis-dodec-5-enoyl-[acyl-carrier protein] + H+ + Nicotinamide adenine dinucleotide phosphate - reduced => (R)-3-hydroxy-cis-dodec-5-enoyl-[acyl-carrier protein] + Nicotinamide adenine dinucleotide phosphate  (cytosol)
   Genes: WP_084051886.1 or WP_084053878.1

50. 3-hydroxyacyl-[acyl-carrier-protein] dehydratase (n-C12:1), EC 4.2.1.61
   (R)-3-hydroxy-cis-dodec-5-enoyl-[acyl-carrier protein] => H2O + Trans-3-cis-5-dodecenoyl-[acyl-carrier protein]  (cytosol)
   Genes: WP_084052873.1

51. Enoyl-[acyl-carrier-protein] reductase (NADH) (n-C12:1), EC 1.3.1.9
   H+ + Nicotinamide adenine dinucleotide - reduced + Trans-3-cis-5-dodecenoyl-[acyl-carrier protein] => Cis-dodec-5-enoyl-[acyl-carrier protein] (n-C12:1) + Nicotinamide adenine dinucleotide  (cytosol)
   Genes: WP_084053875.1

52. 3-oxoacyl-[acyl-carrier-protein] synthase (n-C14:1), EC 2.3.1.41
   Cis-dodec-5-enoyl-[acyl-carrier protein] (n-C12:1) + H+ + Malonyl-[acyl-carrier protein] => 3-oxo-cis-myristol-7-eoyl-[acyl-carrier protein] + Acyl carrier protein + CO2  (cytosol)
   Genes: WP_084053873.1 or WP_084053884.1

53. 3-oxoacyl-[acyl-carrier-protein] reductase (n-C14:1), EC 1.1.1.100
   3-oxo-cis-myristol-7-eoyl-[acyl-carrier protein] + H+ + Nicotinamide adenine dinucleotide phosphate - reduced => (R)-3-hydroxy-cis-myristol-7-eoyl-[acyl-carrier protein] + Nicotinamide adenine dinucleotide phosphate  (cytosol)
   Genes: WP_084051886.1 or WP_084053878.1

54. 3-hydroxyacyl-[acyl-carrier-protein] dehydratase (n-C14:1), EC 4.2.1.61
   (R)-3-hydroxy-cis-myristol-7-eoyl-[acyl-carrier protein] => H2O + Trans-3-cis-7-myristoleoyl-[acyl-carrier protein]  (cytosol)
   Genes: WP_084052873.1

55. Enoyl-[acyl-carrier-protein] reductase (NADH) (n-C14:1), EC 1.3.1.9
   H+ + Nicotinamide adenine dinucleotide - reduced + Trans-3-cis-7-myristoleoyl-[acyl-carrier protein] => Nicotinamide adenine dinucleotide + Cis-tetradec-7-enoyl-[acyl-carrier protein] (n-C14:1)  (cytosol)
   Genes: WP_084053875.1

56. D-alanine-D-alanine ligase (reversible), EC 6.3.2.4
   2 D-Alanine + ATP <=> ADP + D-Alanyl-D-alanine + H+ + Phosphate  (cytosol)
   Genes: WP_084054155.1 or WP_084054376.1

57. UDP-N-acetylmuramoyl-L-alanyl-D-glutamyl-meso-2,6-diaminopimeloyl-D-alanyl-D-alanine synthetase, EC 6.3.2.10
   D-Alanyl-D-alanine + ATP + UDP-N-acetylmuramoyl-L-alanyl-D-gamma-glutamyl-meso-2,6-diaminopimelate => ADP + H+ + Phosphate + UDP-N-acetylmuramoyl-L-alanyl-D-glutamyl-meso-2,6-diaminopimeloyl-D-alanyl-D-alanine  (cytosol)
   Genes: WP_084054384.1

58. Phospho-N-acetylmuramoyl-pentapeptide-transferase (meso-2,6-diaminopimelate), EC 2.7.8.13
   Undecaprenyl phosphate + UDP-N-acetylmuramoyl-L-alanyl-D-glutamyl-meso-2,6-diaminopimeloyl-D-alanyl-D-alanine => Undecaprenyl-diphospho-N-acetylmuramoyl-L-alanyl-D-glutamyl-meso-2,6-diaminopimeloyl-D-alanyl-D-alanine + UMP  (cytosol)
   Genes: WP_084054383.1

59. UDP-N-acetylglucosamine-N-acetylmuramyl-(pentapeptide)pyrophosphoryl-undecaprenol N-acetylglucosamine transferase, EC 2.4.1.227
   UDP-N-acetyl-D-glucosamine + Undecaprenyl-diphospho-N-acetylmuramoyl-L-alanyl-D-glutamyl-meso-2,6-diaminopimeloyl-D-alanyl-D-alanine => H+ + Undecaprenyl-diphospho-N-acetylmuramoyl-(N-acetylglucosamine)-L-ala-D-glu-meso-2,6-diaminopimeloyl-D-ala-D-ala + UDP  (cytosol)
   Genes: WP_084052254.1 or WP_084054380.1

60. PBP substrate translocator
   Undecaprenyl-diphospho-N-acetylmuramoyl-(N-acetylglucosamine)-L-ala-D-glu-meso-2,6-diaminopimeloyl-D-ala-D-ala [cytosol] <=> Undecaprenyl-diphospho-N-acetylmuramoyl-(N-acetylglucosamine)-L-ala-D-glu-meso-2,6-diaminopimeloyl-D-ala-D-ala [extracellular space]
   Genes: WP_084053008.1

61. Murein polymerizing transglycosylase 2 (three linked units)
   Two linked disacharide pentapeptide murein units (uncrosslinked, middle of chain) + Undecaprenyl-diphospho-N-acetylmuramoyl-(N-acetylglucosamine)-L-ala-D-glu-meso-2,6-diaminopimeloyl-D-ala-D-ala => H+ + Three linked disacharide pentapeptide murein units (uncrosslinked, middle of chain) + Undecaprenyl diphosphate  (extracellular space)
   Genes: WP_084054288.1

62. Murein crosslinking transpeptidase 1A:(A2pm->D-ala) (periplasm)
   Three linked disacharide pentapeptide murein units (uncrosslinked, middle of chain) => 2 D-Alanine + Three disacharide linked murein units (pentapeptide crosslinked tetrapeptide (A2pm->D-ala) tetrapeptide corsslinked tetrapeptide (A2pm->D-ala)) (middle of chain)  (extracellular space)
   Genes: WP_084054288.1

63. Murein D,D-carboxypeptidase (murein5px4px4p) (periplasm), EC 3.4.16.4
   H2O + Three disacharide linked murein units (pentapeptide crosslinked tetrapeptide (A2pm->D-ala) tetrapeptide corsslinked tetrapeptide (A2pm->D-ala)) (middle of chain) => D-Alanine + Three disacharide linked murein units (tetrapeptide crosslinked tetrapeptide (A2pm->D-ala) & tetrapeptide corsslinked tetrapeptide (A2pm->D-ala)) (middle of chain)  (extracellular space)
   Genes: WP_084054279.1

64. Undecaprenyl-diphosphatase (periplasm)
   H2O + Undecaprenyl diphosphate => H+ + Phosphate + Undecaprenyl phosphate  (extracellular space)
   Genes: WP_084051873.1

65. Murein polymerizing transglycosylase
   2 Undecaprenyl-diphospho-N-acetylmuramoyl-(N-acetylglucosamine)-L-ala-D-glu-meso-2,6-diaminopimeloyl-D-ala-D-ala => 2 H+ + Two linked disacharide pentapeptide murein units (uncrosslinked, middle of chain) + 2 Undecaprenyl diphosphate  (extracellular space)
   Genes: WP_084054288.1

66. Murein crosslinking transpeptidase 1A:(A2pm->D-ala) (periplasm)
   Two linked disacharide pentapeptide murein units (uncrosslinked, middle of chain) => D-Alanine + Two disacharide linked murein units, pentapeptide crosslinked tetrapeptide (A2pm->D-ala) (middle of chain)  (extracellular space)
   Genes: WP_084054288.1

67. Murein D,D-carboxypeptidase (murein5px4p) (periplasm), EC 3.4.16.4
   H2O + Two disacharide linked murein units, pentapeptide crosslinked tetrapeptide (A2pm->D-ala) (middle of chain) => D-Alanine + Two disacharide linked murein units, tetrapeptide corsslinked tetrapeptide (A2pm->D-ala) (middle of chain)  (extracellular space)
   Genes: WP_084054279.1

68. Murein crosslinking transpeptidase 1B:(A2pm->A2pm) (periplasm)
   Two linked disacharide pentapeptide murein units (uncrosslinked, middle of chain) => D-Alanyl-D-alanine + Two disacharide linked murein units, pentapeptide corsslinked tripeptide (A2pm->A2pm) (middle of chain)  (extracellular space)
   Genes: WP_084054288.1

69. Murein D,D-carboxypeptidase (murein5p5p) (periplasm), EC 3.4.16.4
   H2O + Two linked disacharide pentapeptide murein units (uncrosslinked, middle of chain) => D-Alanine + Two linked disacharide pentapeptide and tetrapeptide murein units (uncrosslinked, middle of chain)  (extracellular space)
   Genes: WP_084054279.1

70. Murein D,D-carboxypeptidase (murein5p4p) (periplasm), EC 3.4.16.4
   H2O + Two linked disacharide pentapeptide and tetrapeptide murein units (uncrosslinked, middle of chain) => D-Alanine + Two linked disacharide tetrapeptide murein units (uncrosslinked, middle of chain)  (extracellular space)
   Genes: WP_084054279.1

71. Fatty-acid-CoA ligase (hexadecenoate transport via vectoral Co-A coupling)
   ATP [cytosol] + Coenzyme A [cytosol] + H+ [periplasm] + Hexadecenoate (n-C16:1) [periplasm] => AMP [cytosol] + H+ [cytosol] + Hexadecenoyl-CoA (n-C16:1CoA) [cytosol] + Diphosphate [cytosol]

72. Fatty-acid-CoA thioesterase (hexadecenoate)
   H2O + Hexadecenoyl-CoA (n-C16:1CoA) => Coenzyme A + H+ + Hexadecenoate (n-C16:1)  (cytosol)

73. Glucosamine-1-phosphate N-acetyltransferase, EC 2.3.1.157
   Acetyl-CoA + D-Glucosamine 1-phosphate => N-Acetyl-D-glucosamine 1-phosphate + Coenzyme A + H+  (cytosol)
   Genes: WP_084052564.1

74. UDP-N-acetylglucosamine diphosphorylase, EC 2.7.7.23
   N-Acetyl-D-glucosamine 1-phosphate + H+ + UTP => Diphosphate + UDP-N-acetyl-D-glucosamine  (cytosol)
   Genes: WP_084052564.1

75. UDP-N-acetylglucosamine 1-carboxyvinyltransferase, EC 2.5.1.7
   Phosphoenolpyruvate + UDP-N-acetyl-D-glucosamine => Phosphate + UDP-N-acetyl-3-O-(1-carboxyvinyl)-D-glucosamine  (cytosol)
   Genes: WP_084052865.1

76. UDP-N-acetylenolpyruvoylglucosamine reductase, EC 1.3.1.98
   H+ + Nicotinamide adenine dinucleotide phosphate - reduced + UDP-N-acetyl-3-O-(1-carboxyvinyl)-D-glucosamine => Nicotinamide adenine dinucleotide phosphate + UDP-N-acetylmuramate  (cytosol)
   Genes: WP_084054378.1

77. UDP-N-acetylmuramoyl-L-alanine synthetase, EC 6.3.2.8
   L-Alanine + ATP + UDP-N-acetylmuramate => ADP + H+ + Phosphate + UDP-N-acetylmuramoyl-L-alanine  (cytosol)
   Genes: WP_084054379.1

78. UDP-N-acetylmuramoyl-L-alanyl-D-glutamate synthetase, EC 6.3.2.9
   ATP + D-Glutamate + UDP-N-acetylmuramoyl-L-alanine => ADP + H+ + Phosphate + UDP-N-acetylmuramoyl-L-alanyl-D-glutamate  (cytosol)
   Genes: WP_084054382.1

79. UDP-N-acetylmuramoyl-L-alanyl-D-glutamyl-meso-2,6-diaminopimelate synthetase, EC 6.3.2.13
   Meso-2,6-Diaminoheptanedioate + ATP + UDP-N-acetylmuramoyl-L-alanyl-D-glutamate => ADP + H+ + Phosphate + UDP-N-acetylmuramoyl-L-alanyl-D-gamma-glutamyl-meso-2,6-diaminopimelate  (cytosol)
   Genes: WP_084054385.1

80. Alpha-D-glucose cytidylyltransferase, EC 2.7.7.33
   CTP + D-Glucose 1-phosphate + H+ <=> Diphosphate + CDP-glucose  (cytosol)

81. CDP glucose 4 6 dehydratase, EC 4.2.1.45
   CDP-glucose => H2O + CDP-4-dehydro-6-deoxy-D-glucose  (cytosol)

82. CDP 4 dehydro 6 deoxyglucose reductase
   H+ + Nicotinamide adenine dinucleotide - reduced + CDP-4-dehydro-6-deoxy-D-glucose => H2O + Nicotinamide adenine dinucleotide + CDP-4-dehydro-3-6-dideoxy-D-glucose  (cytosol)

83. CDP abequose synthase
   H+ + Nicotinamide adenine dinucleotide - reduced + CDP-4-dehydro-3-6-dideoxy-D-glucose => Nicotinamide adenine dinucleotide + CDP-abequose  (cytosol)

84. Glucose-1-phosphate thymidylyltransferase, EC 2.7.7.24
   DTTP + D-Glucose 1-phosphate + H+ => DTDPglucose + Diphosphate  (cytosol)
   Genes: WP_084052908.1

85. DTDPglucose 4,6-dehydratase, EC 4.2.1.46
   DTDPglucose => DTDP-4-dehydro-6-deoxy-D-glucose + H2O  (cytosol)
   Genes: WP_084052909.1

86. DTDP-4-dehydrorhamnose 3,5-epimerase, EC 5.1.3.13
   DTDP-4-dehydro-6-deoxy-D-glucose => DTDP-4-dehydro-6-deoxy-L-mannose  (cytosol)

87. DTDP-4-dehydrorhamnose reductase, EC 1.1.1.133
   DTDP-4-dehydro-6-deoxy-L-mannose + H+ + Nicotinamide adenine dinucleotide phosphate - reduced => DTDP-L-rhamnose + Nicotinamide adenine dinucleotide phosphate  (cytosol)

88. UTP-glucose-1-phosphate uridylyltransferase (irreversible), EC 2.7.7.9
   D-Glucose 1-phosphate + H+ + UTP => Diphosphate + UDPglucose  (cytosol)

89. GDP-mannose phyrophosphatase, EC 3.6.1.21
   GDP-D-mannose + H2O => GMP + 2 H+ + D-Mannose 1-phosphate  (cytosol)

90. Glutamine-fructose-6-phosphate transaminase, EC 2.6.1.16
   D-Fructose 6-phosphate + L-Glutamine => D-Glucosamine 6-phosphate + L-Glutamate  (cytosol)
   Genes: WP_084052236.1

91. Phosphoglucosamine mutase, EC 5.4.2.10
   D-Glucosamine 1-phosphate <=> D-Glucosamine 6-phosphate  (cytosol)
   Genes: WP_084053010.1

92. Glutamate racemase, EC 5.1.1.3
   D-Glutamate <=> L-Glutamate  (cytosol)
   Genes: WP_084052993.1

93. Murein D,D-carboxypeptidase (murein5p3p) (periplasm), EC 3.4.16.4
   H2O + Two linked disacharide pentapeptide and tripeptide murein units (uncrosslinked, middle of chain) => D-Alanine + Two linked disacharide tetrapeptide and tripeptide murein units (uncrosslinked, middle of chain)  (extracellular space)
   Genes: WP_084054279.1

94. O-antigen Acetyl-Transferase
   Acetyl-CoA + Undecaprenyl diphosphate galactose-rhamnose-mannose-abequose => Coenzyme A + Undecaprenyl diphosphate galactose-rhamnose-mannose-abequose-acetyl  (cytosol)

95. Undecaprenyl-diphosphatase
   H2O + Undecaprenyl diphosphate => H+ + Phosphate + Undecaprenyl phosphate  (cytosol)
   Genes: WP_084051873.1

Genes: WP_084052873.1, WP_084051886.1, WP_084053878.1, WP_084053873.1, WP_084053884.1, WP_084054155.1, WP_084054376.1, WP_084053875.1, WP_084052564.1, WP_084052908.1, WP_084052236.1, WP_084052993.1, WP_084054288.1, WP_084054279.1, WP_084054383.1, WP_084053010.1, WP_084052909.1, WP_084054385.1, WP_084053008.1, WP_084052865.1, WP_084052254.1, WP_084054380.1, WP_084054382.1, WP_084054379.1, WP_084054378.1, WP_084051873.1, WP_084054384.1

Subsystem: Cell Envelope Biosynthesis